Monobactam biosynthesis - Anoxybacillus ayderensis
KEGG pathway aayd00261
Organism: Anoxybacillus ayderensis (Prokaryotes > Bacteria > Bacilli > Anoxybacillus)
Derived from the reference map by orthology, which does not show that the pathway is active here.
Only part of this genome's gene assignments is listed here.
Class: Metabolism > Biosynthesis of other secondary metabolites

[Reactions]
* L-4-Hydroxyphenylglycine + L-Arginine + L-Serine => Nocardicin G. 5 ATP + 3 L-4-Hydroxyphenylglycine + L-Arginine + L-Serine + H2O <=> 5 AMP + 5 Diphosphate + Nocardicin G + L-4-Hydroxyphenylglycyl-L-arginine (R10880). Catalysed by MbtH protein: B379_12565.
* L-Aspartate => 4-Phospho-L-aspartate. ATP + L-Aspartate <=> ADP + 4-Phospho-L-aspartate (R00480, EC 2.7.2.4). Catalysed by aspartate kinase: B379_00870, B379_07925.
* Sulfate => Adenylyl sulfate. ATP + Sulfate <=> Diphosphate + Adenylyl sulfate (R00529, EC 2.7.7.4). Catalysed by sulfate adenylyltransferase: sat (B379_04885).
* Pyruvate + L-Aspartate 4-semialdehyde => (2S,4S)-4-Hydroxy-2,3,4,5-tetrahydrodipicolinate. L-Aspartate 4-semialdehyde + Pyruvate <=> (2S,4S)-4-Hydroxy-2,3,4,5-tetrahydrodipicolinate + H2O (R10147, EC 4.3.3.7). Catalysed by 4-hydroxy-tetrahydrodipicolinate synthase: B379_00865.
* (2S,4S)-4-Hydroxy-2,3,4,5-tetrahydrodipicolinate => 2,3,4,5-Tetrahydrodipicolinate. 2,3,4,5-Tetrahydrodipicolinate + NAD+ + H2O <=> (2S,4S)-4-Hydroxy-2,3,4,5-tetrahydrodipicolinate + NADH + H+ (R04198, EC 1.17.1.8). Catalysed by 4-hydroxy-tetrahydrodipicolinate reductase: B379_13500.
* (2S,4S)-4-Hydroxy-2,3,4,5-tetrahydrodipicolinate => 2,3,4,5-Tetrahydrodipicolinate. 2,3,4,5-Tetrahydrodipicolinate + NADP+ + H2O <=> (2S,4S)-4-Hydroxy-2,3,4,5-tetrahydrodipicolinate + NADPH + H+ (R04199, EC 1.17.1.8). Catalysed by 4-hydroxy-tetrahydrodipicolinate reductase: B379_13500.

[Other genes on the map]
* asd (B379_00875): aspartate-semialdehyde dehydrogenase [K00133; EC 1.2.1.11]
